Organism: Ramlibacter tataouinensis. Proteins placed by automatic annotation (unreviewed entries).

Member: diacylglycerol O-acyltransferase (EC 2.3.1.20). Genes: UC35_14310 (A0A127JZR9)
  an acyl-CoA + a 1,2-diacyl-sn-glycerol = a triacyl-sn-glycerol + CoA [RHEA:10868]

Pathway: triacylglycerol biosynthesis (glycerolipid metabolism) in Ramlibacter tataouinensis.
